Organism: Allolucifera butyrica. Proteins placed by automatic annotation (unreviewed entries).

Sub-pathway: N-formimidoyl-L-glutamate from L-histidine
Step 1 of 3: histidine ammonia-lyase (EC 4.3.1.3). Genes: hutH (LUCI_2609, A0A498R8Q7)
  L-histidine = trans-urocanate + NH4(+) [RHEA:21232]
Step 2 of 3: urocanate hydratase (EC 4.2.1.49). Genes: LUCI_0376 (A0A498R1Y3)
  4-imidazolone-5-propanoate = trans-urocanate + H2O [RHEA:13101]
Step 3 of 3: imidazolonepropionase (EC 3.5.2.7). Genes: hutI (LUCI_0374, A0A498R2W9)
  4-imidazolone-5-propanoate + H2O = N-formimidoyl-L-glutamate [RHEA:23660]

Not placed at a step:
Other members. Genes: LUCI_0375 (A0A498R7R2)

Pathway: L-histidine degradation into L-glutamate (amino-acid degradation) in Allolucifera butyrica.
